Organism: Aneurinibacillus danicus. Proteins placed by automatic annotation (unreviewed entries).

Sub-pathway: 7,8-diaminononanoate from 8-amino-7-oxononanoate (SAM route)
Step 1 of 1: adenosylmethionine--8-amino-7-oxononanoate transaminase (EC 2.6.1.62). Genes: bioA (ADA01nite_27140, A0A511V8K3)
  (8S)-8-amino-7-oxononanoate + S-adenosyl-L-methionine = S-adenosyl-4-methylsulfanyl-2-oxobutanoate + (7R,8S)-7,8-diammoniononanoate [RHEA:16861]

Sub-pathway: biotin from 7,8-diaminononanoate
Step 1 of 2: dethiobiotin synthase (EC 6.3.3.3). Genes: bioD (ADA01nite_27130, A0A511VCH6)
  (7R,8S)-7,8-diammoniononanoate + CO2 + ATP = (4R,5S)-dethiobiotin + ADP + phosphate + 3 H(+) [RHEA:15805]
  (7R,8S)-8-amino-7-(carboxyamino)nonanoate + ATP = (4R,5S)-dethiobiotin + ADP + phosphate + H(+) [RHEA:63684]
Step 2 of 2: biotin synthase (EC 2.8.1.6). Genes: bioB (ADA01nite_39390, A0A511VCB5)
  (4R,5S)-dethiobiotin + (sulfur carrier)-SH + 2 reduced [2Fe-2S]-[ferredoxin] + 2 S-adenosyl-L-methionine = (sulfur carrier)-H + biotin + 2 5'-deoxyadenosine + 2 L-methionine + 2 oxidized [2Fe-2S]-[ferredoxin] [RHEA:22060]

Not placed at a step:
Member: 8-amino-7-oxononanoate synthase (EC 2.3.1.47). Genes: bioF (ADA01nite_21690, A0A511V7F3)
  6-carboxyhexanoyl-[ACP] + L-alanine + H(+) = (8S)-8-amino-7-oxononanoate + holo-[ACP] + CO2 [RHEA:42288]

Pathway: biotin biosynthesis (cofactor biosynthesis) in Aneurinibacillus danicus.
